L-proline degradation into L-glutamate in Macrostomum lignano

Class: Amino-acid degradation. Proteins placed by automatic annotation (unreviewed entries).

Sub-pathway: L-glutamate from L-proline
Step 2 of 2: L-glutamate gamma-semialdehyde dehydrogenase (EC 1.2.1.88). Genes: A0A1I8HPQ7
  L-glutamate 5-semialdehyde + NAD(+) + H2O = L-glutamate + NADH + 2 H(+) [RHEA:30235]

Not placed at a step:
Other members. Genes: BOX15_Mlig018145g1 (A0A267FBR3)
